Organism: Toxoplasma gondii VEG. Proteins placed by automatic annotation (unreviewed entries).

Member: 2-(3-amino-3-carboxypropyl)histidine synthase (EC 2.5.1.108). Genes: TGVEG_261060 (B9QB06)
  L-histidyl-[translation elongation factor 2] + S-adenosyl-L-methionine = 2-[(3S)-amino-3-carboxypropyl]-L-histidyl-[translation elongation factor 2] + S-methyl-5'-thioadenosine + H(+) [RHEA:36783]
Member: diphthine methyl ester synthase (EC 2.1.1.314). Genes: TGVEG_249920 (B9PRB0)
  2-[(3S)-amino-3-carboxypropyl]-L-histidyl-[translation elongation factor 2] + 4 S-adenosyl-L-methionine = diphthine methyl ester-[translation elongation factor 2] + 4 S-adenosyl-L-homocysteine + 3 H(+) [RHEA:42652]
Other members. Genes: TGVEG_219460 (B9QLS6)

Pathway: peptidyl-diphthamide biosynthesis (protein modification) in Toxoplasma gondii VEG.
